Tricarboxylic acid cycle in Polymorphum gilvum SL003B-26A1

Class: Carbohydrate metabolism. Proteins placed by automatic annotation (unreviewed entries).

Sub-pathway: isocitrate from oxaloacetate
Step 1 of 2: citrate synthase (unknown stereospecificity) (EC 2.3.3.16); citrate (Si)-synthase (EC 2.3.3.1). Genes: gltA (SL003B_2107, F2IY29)
  oxaloacetate + acetyl-CoA + H2O = citrate + CoA + H(+) [RHEA:16845]
Step 2 of 2: aconitate hydratase (EC 4.2.1.3); 2-methylisocitrate dehydratase (EC 4.2.1.99). Genes: SL003B_0255 (F2J147)
  citrate = D-threo-isocitrate [RHEA:10336]
  (2S,3R)-3-hydroxybutane-1,2,3-tricarboxylate = 2-methyl-cis-aconitate + H2O [RHEA:17941]

Sub-pathway: succinate from succinyl-CoA (ligase route)
Step 1 of 1: succinate--CoA ligase (ADP-forming) (EC 6.2.1.5); succinate--CoA ligase (GDP-forming) (EC 6.2.1.4). Genes: sucD (SL003B_4232, F2IVD1)
  succinate + ATP + CoA = succinyl-CoA + ADP + phosphate [RHEA:17661]
  GTP + succinate + CoA = succinyl-CoA + GDP + phosphate [RHEA:22120]
Step 1 of 1: succinate--CoA ligase (ADP-forming) (EC 6.2.1.5); succinate--CoA ligase (GDP-forming) (EC 6.2.1.4); malate--CoA ligase (EC 6.2.1.9). Genes: sucC (SL003B_4233, F2IVD2)
  succinate + ATP + CoA = succinyl-CoA + ADP + phosphate [RHEA:17661]
  GTP + succinate + CoA = succinyl-CoA + GDP + phosphate [RHEA:22120]
  (S)-malate + ATP + CoA = (S)-malyl-CoA + ADP + phosphate [RHEA:26193]

Sub-pathway: fumarate from succinate (eukaryal route)
Step 1 of 1: succinate dehydrogenase (EC 1.3.5.1). Genes: sdhB (SL003B_0184, F2J088), sdhA (SL003B_0185, F2J089)
  a quinone + succinate = fumarate + a quinol [RHEA:40523]

Sub-pathway: (S)-malate from fumarate
Step 1 of 1: fumarate hydratase (EC 4.2.1.2). Genes: fumC (SL003B_0982, F2IXT0)
  (S)-malate = fumarate + H2O [RHEA:12460]

Not placed at a step:
Other members. Genes: SL003B_0186 (F2J090), SL003B_2471 (F2J2I1)
